Vitamin B2 metabolism in Lactobacillus mucosae LM1
Subsystem of AGORA2 Lactobacillus mucosae LM1, a genome-scale metabolic model of Lactobacillus mucosae LM1, version 2.01. It holds 6 reactions and 5 genes.
Reactions are grouped by the subsystem they have in other AGORA2 strains.

1. 3,4-Dihydroxy-2-butanone-4-phosphate synthase, EC 4.1.99.12
   D-ribulose 5-phosphate(2-) → 3,4-dihydroxy-2-butanone 4-phosphate + Formate + proton  (cytoplasm)
   Genes: 1130798.3.16_6.peg
   MetaNetX MNXR26412

2. Ferroxidase, EC 1.16.3.1
   4 Fe2+ + 4 proton + O2 → 4 Fe3+ + 2 Water  (cytoplasm)
   Genes: g.24465.CDS.1187
   MetaNetX MNXR2250

3. GTP diphosphokinase, EC 2.7.6.5
   ATP + GTP → AMP + Guanosine 3-diphosphate 5-triphosphate + proton  (cytoplasm)
   Genes: g.24465.CDS.16
   MetaNetX MNXR69192

4. 5-Nucleotidase (dTMP), EC 3.1.3.35, 3.1.3.5, 3.1.3.89
   Water + NMN → hydrogenphosphate + N-Ribosylnicotinamide  (cytoplasm)
   Genes: g.24465.CDS.874
   MetaNetX MNXR15016

5. Riboflavin Kinase, EC 2.7.1.26
   ATP + Riboflavin → ADP + FMN + proton  (cytoplasm)
   Genes: 1130798.3.19_17_19.peg
   KEGG R00549; MetaNetX MNXR103429

6. FMN Adenylyltransferase, EC 2.7.7.2
   ATP + FMN + proton → Flavin adenine dinucleotide oxidized + Diphosphate  (cytoplasm)
   Genes: 1130798.3.19_17_19.peg
   Rhea 17240; KEGG R00161; MetaNetX MNXR95501